# Lysosome - Barnesiella viscericola
KEGG pathway bvs04142
Organism: Barnesiella viscericola (Prokaryotes > Bacteria > Bacteroidota > Barnesiella)
Derived from the reference map by orthology, which does not show that the pathway is active here.
Only part of this genome's gene assignments is listed here.
Class: Cellular Processes > Transport and catabolism

[Genes]
BARVI_04125: sialidase [K01186; EC 3.2.1.18]
BARVI_05470: endoglucanase [K01186; EC 3.2.1.18]
BARVI_06420: beta-mannosidase [K01192; EC 3.2.1.25]
BARVI_02830: beta-N-acetylglucosaminidase [K01197; EC 3.2.1.35]
BARVI_04265: hypothetical protein [K01197; EC 3.2.1.35]
BARVI_06650: hypothetical protein [K01197; EC 3.2.1.35]
BARVI_10655: glucosylceramidase [K01201; EC 3.2.1.45]
BARVI_07385: alpha-N-acetylglucosaminidase [K01205; EC 3.2.1.50]
BARVI_07405: alpha-N-acetylglucosaminidase [K01205; EC 3.2.1.50]
BARVI_01760: alpha-L-fucosidase [K01206; EC 3.2.1.51]
BARVI_03205: alpha-1,3/4-fucosidase [K01206; EC 3.2.1.51]
BARVI_06145: alpha-L-fucosidase [K01206; EC 3.2.1.51]
BARVI_03050: beta-hexosaminidase [K12373; EC 3.2.1.52]
BARVI_04275: beta-N-acetylhexosaminidase [K12373; EC 3.2.1.52]
BARVI_04280: beta-N-acetylhexosaminidase [K12373; EC 3.2.1.52]
BARVI_08120: glycosyl hydrolase family 20 [K12373; EC 3.2.1.52]
